Organism: Pontivivens ytuae. Proteins placed by automatic annotation (unreviewed entries).

Sub-pathway: 7,8-dihydrofolate from 2-amino-4-hydroxy-6-hydroxymethyl-7,8-dihydropteridine diphosphate and 4-aminobenzoate
Step 1 of 2: dihydropteroate synthase (EC 2.5.1.15). Genes: folP (I0K15_00945, A0A7S9QD04)
  (7,8-dihydropterin-6-yl)methyl diphosphate + 4-aminobenzoate = 7,8-dihydropteroate + diphosphate [RHEA:19949]
Step 2 of 2: tetrahydrofolate synthase (EC 6.3.2.17); dihydrofolate synthase (EC 6.3.2.12). Genes: I0K15_13815 (A0A7S9LPQ9)
  (6S)-5,6,7,8-tetrahydrofolyl-(gamma-L-Glu)(n) + L-glutamate + ATP = (6S)-5,6,7,8-tetrahydrofolyl-(gamma-L-Glu)(n+1) + ADP + phosphate + H(+) [RHEA:10580]
  7,8-dihydropteroate + L-glutamate + ATP = 7,8-dihydrofolate + ADP + phosphate + H(+) [RHEA:23584]
  10-formyltetrahydrofolyl-(gamma-L-Glu)(n) + L-glutamate + ATP = 10-formyltetrahydrofolyl-(gamma-L-Glu)(n+1) + ADP + phosphate + H(+) [RHEA:51904]
  (6R)-5,10-methylenetetrahydrofolyl-(gamma-L-Glu)(n) + L-glutamate + ATP = (6R)-5,10-methylenetetrahydrofolyl-(gamma-L-Glu)(n+1) + ADP + phosphate + H(+) [RHEA:51912]

Not placed at a step:
Other members. Genes: folK (I0K15_01235, A0A7S9LSD8)

Pathway: tetrahydrofolate biosynthesis (cofactor biosynthesis) in Pontivivens ytuae.
